One subsystem of 16bestgem Pythium ultimum, a genome-scale metabolic model of Globisporangium ultimum: 3 reactions and 11 genes.

reaction | equation | compartment | EC | gene rule | PMID
4-Trimethylammoniobutanal:NAD+ 1-oxidoreductase | 4-trimethylammoniobutanal + NAD+ + H2O => 2 H+ + γ-butyrobetaine + NADH | cytosol | - | (PYU1_T012155 and PYU1_T015296 and PYU1_T011060 and PYU1_T011063 and PYU1_T015253 and PYU1_T011065) or (PYU1_T011487) | -
4-Trimethylammoniobutanoate,2-oxoglutarate:oxygen oxidoreductase | γ-butyrobetaine + 2-oxoglutarate + dioxygen => L-carnitine + succinate + CO2 | cytosol | - | (PYU1_T008632) or (PYU1_T009965) | -
N6,N6,N6-Trimethyl-L-lysine,2-oxoglutarate:oxygen oxidoreductase | N6,N6,N6-trimethyl-L-lysine + 2-oxoglutarate + dioxygen => 3-hydroxy-N6,N6,N6-trimethyl-L-lysine + succinate + CO2 | cytosol | - | (PYU1_T000849) or (PYU1_T009965) or (PYU1_T008632) or (PYU1_T000848) | -

Genes: PYU1_T008632, PYU1_T009965, PYU1_T012155, PYU1_T015296, PYU1_T011060, PYU1_T011063, PYU1_T015253, PYU1_T011065, PYU1_T011487, PYU1_T000849, PYU1_T000848

Subsystem: L-carnitine biosynthesis